Organism: Solanum lycopersicum
Source: TomatoCyc table of 20230103 (computationally predicted pathway/genome database)

Reaction steps:
1. S-adenosyl-L-methionine + salicylate => methylsalicylate + S-adenosyl-L-homocysteine (EC 2.1.1.274)
   enzyme: salicylate 1-O-methyltransferase, encoded by SAMT1, Solyc01g080970.3, Solyc01g080980.2, Solyc01g080990.3, Solyc02g084950.3, Solyc04g055253.1, Solyc04g055255.1, Solyc04g055257.1, Solyc09g091530.2, Solyc09g091540.3, Solyc09g091550.3, Solyc10g061840.3, Solyc12g036673.3

Genes (13): SAMT1, Solyc01g080970, Solyc01g080980, Solyc01g080990, Solyc02g084950, Solyc04g055253, Solyc04g055255, Solyc04g055257, Solyc09g091530, Solyc09g091540, SAMT, Solyc10g061840, Solyc12g036673

This is the pathway methylsalicylate biosynthesis

Identifier: PWY18C3-22
Pathway class: Salicylate Biosynthesis
Part of: superpathway of methylsalicylate metabolism
Linked pathways: methylsalicylate -> methylsalicylate degradation -> phenylpropanoid volatiles glycoconjugation (tomato); salicylate -> salicylate biosynthesis II
Expected taxonomic range: Magnoliopsida
Expected taxonomic range: Magnoliopsida
References: PMID 9881368, 24692651, 23955880, 26197563, 16222805, 11960742, 20462477, 23383981, 12921438, 8880210, 17810266, 15283665, 17904410, 17916738, 17916698, 19131332, 21311035, 20070566, 20059742

Summary (from the reference record of this pathway):
The organic volatile methylsalicylate is one of the more than 400 identified volatile organic compounds (VOCs) in plants detected so far [PMID 9881368] which play important roles in defining taste and aroma in fruits such as tomato [PMID 24692651]. But VOCs also represent compounds involved in plant defense through luring predators to plants preyed on by pests [PMID 23955880, 26197563, 16222805] and reproductive biology by attracting pollinators [PMID 11960742, 20462477, 23383981, 12921438]. Although hundreds of VOCs have been found in tomato, methylsalicylate belongs to the few aroma and flavor forming volatile compounds which are above the range of olfactory threshold perceivable by humans. Methylsalicylate is the principal compound (98%) found in essential oil of the perennial plant wintergreen (Gaultheria procumbens) and has been frequently used as food and medicinal additive claimed to have contributed to a drop in cardiovascular mortality in the United States. On the other side, methylsalicylate has also been under investigation because of potential poisoning effects on humans [PMID 8880210]. The catalyzing enzyme, i.e. salicylate 1-O-methyltransferase has been first characterized from Clarkia breweri which is also a member of a new methyltransferase family referred to as SABATH. Salicylate is known as an hormone that is involved in systemic disease resistant in plants, also referred to as systemic acquired resistance (SAR) [PMID 17810266, 15283665, 17904410] but growing evidence points to methylsalicylate as the transmitted signal [PMID 17916738, 17916698, 19131332, 21311035]. However, in order to initiate SAR methylsalicylate must be converted back to salicylate at the target location because in many cases O-methylester of plant hormones have been shown to be ineffective (see methylsalicylate degradation). In tomato, a cDNA encoding a salicylate O-methyltransferase (SAMT1) has been identified, cloned and expressed in E. coli and subsequently subjected to biochemical assays to determine catalytic properties of the enzyme [PMID 20070566]. It could be demonstrated that the SAMT1 encoded protein was very specific for salicylate forming methylsalicylate, hence acting as a salicylate 1-O-methyltransferase. This finding was confirmed by in vivo experiments with sense and antisense transgenic plants either producing significantly more methylsalicylate than control plants or significantly less of the methylsalicylate product [PMID 20070566]. In addition, silencing SAMT1 resulted in a higher infection rate by spider mites (Tetranychus urticae) in tomato because this plant pest became virtually undetectable for their predators. The switching-off of SAMT1 also made tomato plants more prone towards the root fungus Fusarium oxysporum indicating that SAMT1 and its encoded enzyme is able to interfere with direct and indirect plant defense reactions [PMID 20059742].
